Pathway: Methane metabolism - Brachybacterium vulturis
KEGG pathway brz00680
Organism: Brachybacterium vulturis (Prokaryotes > Bacteria > Actinomycetota > Brachybacterium)
The steps and any description are KEGG's general ones. This genome's genes are matched to them by orthology.
Class: Metabolism > Energy metabolism

Methane is metabolized principally by methanotrophs and methanogens in the global carbon cycle. Methanotrophs consume methane as the only source of carbon, while methanogens produce methane as a metabolic byproduct. Methylotrophs, which are microorganisms that can obtain energy for growth by oxidizing one-carbon compounds, such as methanol and methane, are situated between methanotrophs and methanogens. Methanogens can obtain energy for growth by converting a limited number of substrates to methane under anaerobic conditions. Three types of methanogenic pathways are known: CO2 to methane, methanol to methane, and acetate to methane. Methanogens use 2-mercaptoethanesulfonate (CoM; coenzyme M) as the terminal methyl carrier in methanogenesis and have four enzymes for CoM biosynthesis. Coenzyme B-Coenzyme M heterodisulfide reductase (Hdr), requiring for the final reaction steps of methanogenic pathway, is divided into two types: cytoplasmic HdrABC in most methanogens and membrane-bound HdrED in Methanosarcina species. In methanotrophs and methyltrophs methane is oxidized to form formaldehyde, which is at the diverging point for further oxidation to CO2 for energy source and assimilation for biosynthesis. There are three pathways that convert formaldehyde to C2 or C3 compounds: serine pathway, ribulose monophosphate pathway, and xylulose monophosphate pathway. The first two pathways are found in prokaryotes and the third is found in yeast. As a special case of methylotrophs, various amines can be used as carbon sources in trimethylamine metabolism.

## Serine biosynthesis, glycerate-3P => serine (module M00020, complete in this genome)
(1) 3-Phospho-D-glycerate => 3-Phosphonooxypyruvate. 3-Phospho-D-glycerate + NAD+ <=> 3-Phosphonooxypyruvate + NADH + H+ (R01513, EC 1.1.1.95). Catalysed by D-3-phosphoglycerate dehydrogenase / 2-oxoglutarate reductase: CFK38_11690, CFK38_09500.
(2) 3-Phosphonooxypyruvate => O-Phospho-L-serine. O-Phospho-L-serine + 2-Oxoglutarate <=> 3-Phosphonooxypyruvate + L-Glutamate (R04173, EC 2.6.1.52). Catalysed by phosphoserine aminotransferase: CFK38_12800.
(3) O-Phospho-L-serine => L-Serine. O-Phospho-L-serine + H2O <=> L-Serine + Orthophosphate (R00582, EC 3.1.3.3). Catalysed by phosphoserine phosphatase: serB (CFK38_11005).

## Further reactions
- Glycine => L-Serine. 5,10-Methylenetetrahydrofolate + Glycine + H2O <=> Tetrahydrofolate + L-Serine (R00945, EC 2.1.2.1). Catalysed by glycine hydroxymethyltransferase: CFK38_08245, CFK38_06480.
- 2-Phospho-D-glycerate <=> Phosphoenolpyruvate. 2-Phospho-D-glycerate <=> Phosphoenolpyruvate + H2O (R00658, EC 4.2.1.11). Catalysed by enolase 1/2/3: CFK38_12840.
- Phosphoenolpyruvate => Oxaloacetate. Orthophosphate + Oxaloacetate <=> H2O + Phosphoenolpyruvate + CO2 (R00345, EC 4.1.1.31). Catalysed by phosphoenolpyruvate carboxylase: CFK38_15815.
- Oxaloacetate => (S)-Malate. (S)-Malate + NAD+ <=> Oxaloacetate + NADH + H+ (R00342, EC 1.1.1.37). Catalysed by malate dehydrogenase: CFK38_01140.
- Acetate <=> Acetyl phosphate. ATP + Acetate <=> ADP + Acetyl phosphate (R00315, EC 2.7.2.1). Catalysed by acetate kinase: CFK38_15120.
- Acetyl phosphate <=> Acetyl-CoA. Acetyl-CoA + Orthophosphate <=> CoA + Acetyl phosphate (R00230, EC 2.3.1.8). Catalysed by phosphate acetyltransferase: CFK38_15115.
- Acetate <=> Acetyl-CoA. ATP + Acetate + CoA <=> AMP + Diphosphate + Acetyl-CoA (R00235, EC 6.2.1.1). Catalysed by acetyl-CoA synthetase: acs (CFK38_13210).
- Coenzyme F420-0 => Coenzyme F420-1. Coenzyme F420-0 + GTP + L-Glutamate <=> Coenzyme F420-1 + GDP + Orthophosphate (R09399, EC 6.3.2.31). Catalysed by coenzyme F420-0:L-glutamate ligase / coenzyme F420-1:gamma-L-glutamate ligase: CFK38_08535.
- Coenzyme F420-1 => Coenzyme F420. Coenzyme F420-1 + GTP + L-Glutamate <=> Coenzyme F420 + GDP + Orthophosphate (R09400, EC 6.3.2.34). Catalysed by coenzyme F420-0:L-glutamate ligase / coenzyme F420-1:gamma-L-glutamate ligase: CFK38_08535.
- (2R)-3-Sulfolactate => 3-Sulfopyruvate. (2R)-3-Sulfolactate + NAD+ <=> 3-Sulfopyruvate + NADH + H+ (R07136, EC 1.1.1.37). Catalysed by malate dehydrogenase: CFK38_01140.
- Glycerone phosphate <=> D-Fructose 1,6-bisphosphate. D-Fructose 1,6-bisphosphate <=> Glycerone phosphate + D-Glyceraldehyde 3-phosphate (R01068, EC 4.1.2.13). Catalysed by fructose-bisphosphate aldolase, class II: CFK38_05675.
- D-Fructose 1,6-bisphosphate => D-Fructose 6-phosphate. D-Fructose 1,6-bisphosphate + H2O <=> D-Fructose 6-phosphate + Orthophosphate (R00762, EC 3.1.3.11). Catalysed by fructose-1,6-bisphosphatase II: glpX (CFK38_01705).
- L-Serine => 5,10-Methylenetetrahydromethanopterin. L-Serine + 5,6,7,8-Tetrahydromethanopterin <=> 5,10-Methylenetetrahydromethanopterin + Glycine + H2O (R09099, EC 2.1.2.1). Catalysed by glycine hydroxymethyltransferase: CFK38_08245, CFK38_06480.
- 2-Phospho-D-glycerate <=> 3-Phospho-D-glycerate (R01518, EC 5.4.2.11). Catalysed by 2,3-bisphosphoglycerate-dependent phosphoglycerate mutase: CFK38_15050.
- Formate => CO2. Formate + NAD+ <=> H+ + CO2 + NADH (R00519, EC 1.17.1.9). Catalysed by formate dehydrogenase major subunit: CFK38_14660, CFK38_14665; formate dehydrogenase iron-sulfur subunit: CFK38_14655.
- Pyruvate => Phosphoenolpyruvate. ATP + Pyruvate + H2O <=> AMP + Phosphoenolpyruvate + Orthophosphate (R00199, EC 2.7.9.2). Catalysed by pyruvate, water dikinase: CFK38_03025.
- Formaldehyde => Formate. Formaldehyde + NAD+ + H2O <=> Formate + NADH + H+ (R00604, EC 1.2.1.46). Catalysed by glutathione-independent formaldehyde dehydrogenase: fdhA (CFK38_02950).

## Compounds on the reference map, across all species
CO2; Pyruvate; Acetyl-CoA; Acetate; Oxaloacetate; Glycine; Glyoxylate; Formate; L-Serine; Formaldehyde; Phosphoenolpyruvate; L-Tyrosine; D-Fructose 6-phosphate; Tetrahydrofolate; Glycerone phosphate; D-Glyceraldehyde 3-phosphate; Methanol; 5,10-Methylenetetrahydrofolate; (S)-Malate; Hydroxypyruvate; Glycerone; 3-Phospho-D-glycerate; D-Ribulose 5-phosphate; Methylamine; Acetyl phosphate; D-Xylulose 5-phosphate; CO; D-Glycerate; 2-Oxoadipate; D-Fructose 1,6-bisphosphate; Tyramine; Dimethylamine; Trimethylamine; Sulfoacetaldehyde; 2-Phospho-D-glycerate; Methanofuran; Coenzyme F420; Formylmethanofuran; O-Phospho-L-serine; S-Formylglutathione; N-Methyl-L-glutamate; Reduced coenzyme F420; Trimethylamine N-oxide; 5,6,7,8-Tetrahydromethanopterin; 5-Formyl-5,6,7,8-tetrahydromethanopterin; Methane; 3-Phosphonooxypyruvate; Coenzyme M; 2-(Methylthio)ethanesulfonate; 5,10-Methenyltetrahydromethanopterin; L-Malyl-CoA; 5,10-Methylenetetrahydromethanopterin; 5-Methyl-5,6,7,8-tetrahydromethanopterin; Coenzyme B; 5-Amino-6-(1-D-ribitylamino)uracil; Coenzyme M 7-mercaptoheptanoylthreonine-phosphate heterodisulfide; 3-Sulfopyruvate; D-arabino-Hex-3-ulose 6-phosphate; (2R)-O-Phospho-3-sulfolactate; (2R)-3-Sulfolactate; S-(Hydroxymethyl)glutathione; (R)-(Homo)2-citrate; 2-Oxopimelate; 2-Oxosuberate; 7-Oxoheptanoic acid; 7-Mercaptoheptanoic acid; 7-Mercaptoheptanoylthreonine; (-)-threo-Iso(homo)2-citrate; (R)-(Homo)3-citrate; (-)-threo-Iso(homo)3-citrate; 5-Methyl-H4SPT; Tetrahydrosarcinapterin; Coenzyme F420-3; Coenzyme F420-1; Coenzyme F420-0; 7,8-Didemethyl-8-hydroxy-5-deazariboflavin; (2S)-Lactyl-2-diphospho-5'-guanosine; (2S)-2-Phospholactate; cis-(Homo)2-aconitate; cis-(Homo)3-aconitate; gamma-Glutamyltyramine; (5-Formylfuran-3-yl)methyl phosphate; [5-(Aminomethyl)furan-3-yl]methyl phosphate; [5-(Aminomethyl)furan-3-yl]methyl diphosphate; (4-{4-[2-(gamma-L-Glutamylamino)ethyl]phenoxymethyl}furan-2-yl)methanamine; 5-Amino-5-(4-hydroxybenzyl)-6-(D-ribitylimino)-5,6-dihydrouracil; Dehydro coenzyme F420-0; Enolpyruvoyl-2-diphospho-5'-guanosine

## Modules complete in this genome
- Serine biosynthesis, glycerate-3P => serine (M00020)

## Related pathways
- Glycolysis / Gluconeogenesis; Pentose phosphate pathway; Glycine, serine and threonine metabolism; Lysine biosynthesis; Glyoxylate and dicarboxylate metabolism; Other carbon fixation pathways; Riboflavin metabolism; Folate biosynthesis; Nitrogen metabolism; Sulfur metabolism
